Organism: Setaria italica
Source: MapMan bin assignment (PLAZA 5.0)

Genes assigned to this bin (4):
Seita.2G044600, Seita.2G414800, Seita.9G060600, Seita.J004600

MapMan bin: Protein homeostasis > ubiquitin-proteasome system > ubiquitin-fold protein conjugation > Cullin-based ubiquitylation complexes > CUL3-BTB E3 ubiquitin ligase complexes > BTB/POZ substrate adaptor activities > substrate adaptor (BPM)
Identifier: 19.2.2.8.2.2.6
Parent bin: Protein homeostasis > ubiquitin-proteasome system > ubiquitin-fold protein conjugation > Cullin-based ubiquitylation complexes > CUL3-BTB E3 ubiquitin ligase complexes > BTB/POZ substrate adaptor activities
